Carbohydrate metabolism > starch metabolism > biosynthesis > starch synthase activities > amylose biosynthesis regulatory scaffold protein
Tripterygium wilfordii, MapMan bin assignment (PLAZA 5.0)

Identifier: 3.2.2.4.7
Parent bin: Carbohydrate metabolism > starch metabolism > biosynthesis > starch synthase activities

Genes assigned to this bin (1):
- TWI53G1911
